MapMan bin: Protein modification > S-nitrosylation and denitrosylation > GSNOR S-nitrosoglutathione reductase
Species: Arabidopsis thaliana
Database: MapMan bin assignment (Mercator4 X4, Ensembl Plants 39)
Identifier: 18.11.1
Parent bin: Protein modification > S-nitrosylation and denitrosylation

Genes assigned to this bin (1):
- HOT5 (GroES-like zinc-binding dehydrogenase family protein)
